Biotin metabolism - Thunnus thynnus (Atlantic bluefin tuna)
KEGG pathway tty00780
Organism: Thunnus thynnus (Atlantic bluefin tuna) (Eukaryotes > Animals > Fishes > other Teleostei)
Projected from a reference pathway through KEGG orthologs, so not all of it need apply to this organism.
Class: Metabolism > Metabolism of cofactors and vitamins

[Reactions]
Malonyl-[acp] methyl ester => 3-Ketoglutaryl-[acp] methyl ester. Malonyl-[acp] methyl ester + Malonyl-[acyl-carrier protein] <=> 3-Ketoglutaryl-[acp] methyl ester + CO2 + Acyl-carrier protein (R10115, EC 2.3.1.179). Catalysed by 3-oxoacyl-[acyl-carrier-protein] synthase II: oxsm (137198030).
Glutaryl-[acp] methyl ester => 3-Ketopimeloyl-[acp] methyl ester. Glutaryl-[acp] methyl ester + Malonyl-[acyl-carrier protein] <=> 3-Ketopimeloyl-[acp] methyl ester + CO2 + Acyl-carrier protein (R10119, EC 2.3.1.179). Catalysed by 3-oxoacyl-[acyl-carrier-protein] synthase II: oxsm.
Biotin => Biotinyl-5'-AMP. ATP + Biotin <=> Diphosphate + Biotinyl-5'-AMP (R01074, EC 6.3.4.10, 6.3.4.11, 6.3.4.15, 6.3.4.9). Catalysed by biotin---protein ligase: hlcs (137196265).
Biotinyl-5'-AMP => Holo-[carboxylase]. Biotinyl-5'-AMP + Apo-[carboxylase] <=> AMP + Holo-[carboxylase] (R05145, EC 6.3.4.10, 6.3.4.11, 6.3.4.15, 6.3.4.9). Catalysed by biotin---protein ligase: hlcs.
Biocytin => L-Lysine + Biotin. Biocytin + H2O <=> Biotin + L-Lysine (R01077, EC 3.5.1.12). Catalysed by biotinidase: btd (137197784).
